A KEGG organism pathway
Organism: Rhodobacteraceae bacterium SC52 (Prokaryotes > Bacteria > Alphaproteobacteria > unclassified Paracoccaceae)
Projected from a reference pathway through KEGG orthologs, so not all of it need apply to this organism.
Only part of this genome's gene assignments is listed here.

Genes
  G5B39_12655: SDR family oxidoreductase [K00076; EC 1.1.1.159]

This pathway is Secondary bile acid biosynthesis - Rhodobacteraceae bacterium SC52.
KEGG pathway faq00121
Class: Metabolism > Lipid metabolism

The secondary bile acids are derived from the primary bile acids by the enzymatic action of intestinal bacteria through the process of deconjugation and dehydroxylation. The secondary bile acids in humans include deoxycholic acid and lithocholic acid, formed from the 7alpha-dehydroxylation of cholic acid and chenodeoxycholic acid, respectively.
